Prostaglandin biosynthesis in Drosophila guanche

Class: Lipid metabolism. Proteins placed by automatic annotation (unreviewed entries).

Other members. Genes: DGUA_6G009455 (A0A3B0JYG9)
